Organism: Xylaria multiplex. Proteins placed by automatic annotation (unreviewed entries).

Sub-pathway: (S)-allantoin from urate
Step 1 of 3: factor independent urate hydroxylase (EC 1.7.3.3). Genes: GQX73_g8931 (A0A7C8IMB3)
  urate + O2 + H2O = 5-hydroxyisourate + H2O2 [RHEA:21368]

Pathway: urate degradation (purine metabolism) in Xylaria multiplex.
